Pathway: Butanoate metabolism - Shewanella decolorationis
KEGG pathway sdeo00650
Organism: Shewanella decolorationis (Prokaryotes > Bacteria > other Gammaproteobacteria > Shewanella)
Genes are placed on KEGG's reference pathway by orthology. The organism may not use every step.
Class: Metabolism > Carbohydrate metabolism

GABA (gamma-Aminobutyrate) shunt (module M00027, partly present):
1) L-Glutamate => 4-Aminobutanoate. Reaction R00261. No gene is listed for this step.
2) 4-Aminobutanoate <=> Succinate semialdehyde. 4-Aminobutanoate + 2-Oxoglutarate <=> Succinate semialdehyde + L-Glutamate (R01648, EC 2.6.1.19). Catalysed by 4-aminobutyrate aminotransferase / (S)-3-amino-2-methylpropionate transaminase / 5-aminovalerate transaminase: gabT (D0436_16375).
3) Succinate semialdehyde => Succinate. Succinate semialdehyde + NAD+ + H2O <=> Succinate + NADH + H+ (R00713, EC 1.2.1.16). Catalysed by succinate-semialdehyde dehydrogenase / glutarate-semialdehyde dehydrogenase: gabD (D0436_16380). Alternatively: Succinate semialdehyde + NADP+ + H2O <=> Succinate + NADPH + H+ (R00714, EC 1.2.1.16, 1.2.1.79). Catalysed by succinate-semialdehyde dehydrogenase / glutarate-semialdehyde dehydrogenase: gabD.

Further reactions:
  Acetyl-CoA <=> Acetoacetyl-CoA. 2 Acetyl-CoA <=> CoA + Acetoacetyl-CoA (R00238, EC 2.3.1.9). Catalysed by acetyl-CoA C-acetyltransferase: D0436_14775.
  (S)-3-Hydroxy-3-methylglutaryl-CoA => Acetoacetate + Acetyl-CoA. (S)-3-Hydroxy-3-methylglutaryl-CoA <=> Acetyl-CoA + Acetoacetate (R01360, EC 4.1.3.4). Catalysed by hydroxymethylglutaryl-CoA lyase: D0436_09325.
  Acetoacetate <=> Acetoacetyl-CoA. Succinyl-CoA + Acetoacetate <=> Succinate + Acetoacetyl-CoA (R00410, EC 2.8.3.5). Catalysed by 3-oxoacid CoA-transferase subunit A: D0436_09320; 3-oxoacid CoA-transferase subunit B: D0436_09315.
  Succinate <=> Fumarate. Quinone + Succinate <=> Hydroquinone + Fumarate (R02164, EC 1.3.5.1). Catalysed by succinate dehydrogenase flavoprotein subunit: D0436_02860; succinate dehydrogenase flavoprotein subunit: sdhA (D0436_09485); succinate dehydrogenase iron-sulfur subunit: D0436_09490; succinate dehydrogenase cytochrome b subunit: sdhC (D0436_09475); succinate dehydrogenase membrane anchor subunit: sdhD (D0436_09480); succinate dehydrogenase iron-sulfur subunit: D0436_02865; succinate dehydrogenase subunit C: D0436_02850, D0436_02855.
  Fumarate <=> Succinate. Succinate + 2 Ferricytochrome c <=> Fumarate + 2 Ferrocytochrome c (R13137, EC 1.3.2.4). Catalysed by fumarate reductase (cytochrome): fccA (D0436_17960).
  Pyruvate => Acetyl-CoA. Acetyl-CoA + Formate <=> CoA + Pyruvate (R00212, EC 2.3.1.54). Catalysed by formate C-acetyltransferase: pflB (D0436_08840).
  Pyruvate => (S)-2-Acetolactate. (S)-2-Acetolactate + CO2 <=> 2 Pyruvate (R00226, EC 2.2.1.6). Catalysed by acetolactate synthase I/II/III large subunit: D0436_02045, D0436_11985; acetolactate synthase I/III small subunit: ilvN (D0436_11990); acetolactate synthase II small subunit: ilvM (D0436_02050).
  Diacetyl => (S)-Acetoin. Diacetyl + NADH + H+ <=> (S)-Acetoin + NAD+ (R09078, EC 1.1.1.304). Catalysed by meso-butanediol dehydrogenase / (S,S)-butanediol dehydrogenase / diacetyl reductase: D0436_12455.
  (S)-Acetoin <=> (S,S)-Butane-2,3-diol. (S,S)-Butane-2,3-diol + NAD+ <=> (S)-Acetoin + NADH + H+ (R03707, EC 1.1.1.76). Catalysed by meso-butanediol dehydrogenase / (S,S)-butanediol dehydrogenase / diacetyl reductase: D0436_12455.
  Butanal => Butanoyl-CoA. Butanal + CoA + NAD+ <=> Butanoyl-CoA + NADH + H+ (R01172, EC 1.2.1.10). Catalysed by acetaldehyde dehydrogenase / alcohol dehydrogenase: adhE (D0436_12330).
  Crotonoyl-CoA => Butanoyl-CoA. Butanoyl-CoA + NAD+ <=> Crotonoyl-CoA + NADH + H+ (R01171, EC 1.3.1.44). Catalysed by enoyl-[acyl-carrier protein] reductase / trans-2-enoyl-CoA reductase (NAD+): D0436_14215.
  Crotonoyl-CoA <=> (S)-3-Hydroxybutanoyl-CoA. (S)-3-Hydroxybutanoyl-CoA <=> Crotonoyl-CoA + H2O (R03026, EC 4.2.1.17). Catalysed by 3-hydroxyacyl-CoA dehydrogenase / enoyl-CoA hydratase / 3-hydroxybutyryl-CoA epimerase: fadJ (D0436_08355); 3-hydroxyacyl-CoA dehydrogenase / enoyl-CoA hydratase / 3-hydroxybutyryl-CoA epimerase / enoyl-CoA isomerase: fadB (D0436_00215).
  (S)-3-Hydroxybutanoyl-CoA <=> Acetoacetyl-CoA. (S)-3-Hydroxybutanoyl-CoA + NAD+ <=> Acetoacetyl-CoA + NADH + H+ (R01975, EC 1.1.1.35). Catalysed by 3-hydroxyacyl-CoA dehydrogenase / enoyl-CoA hydratase / 3-hydroxybutyryl-CoA epimerase: fadJ; 3-hydroxyacyl-CoA dehydrogenase / enoyl-CoA hydratase / 3-hydroxybutyryl-CoA epimerase / enoyl-CoA isomerase: fadB.
  (S)-3-Hydroxybutanoyl-CoA <=> (R)-3-Hydroxybutanoyl-CoA (R03276, EC 5.1.2.3). Catalysed by 3-hydroxyacyl-CoA dehydrogenase / enoyl-CoA hydratase / 3-hydroxybutyryl-CoA epimerase: fadJ; 3-hydroxyacyl-CoA dehydrogenase / enoyl-CoA hydratase / 3-hydroxybutyryl-CoA epimerase / enoyl-CoA isomerase: fadB.
  Glutaconyl-1-CoA => Crotonoyl-CoA. Glutaconyl-1-CoA <=> Crotonoyl-CoA + CO2 (R03028, EC 1.3.8.6, 7.2.4.5). Catalysed by carboxybiotin decarboxylase: D0436_13950.
  meso-2,3-Butanediol <=> (R)-Acetoin. meso-2,3-Butanediol + NAD+ <=> (R)-Acetoin + NADH + H+ (R10505, EC 1.1.1.-). Catalysed by meso-butanediol dehydrogenase / (S,S)-butanediol dehydrogenase / diacetyl reductase: D0436_12455.
